Regulon: Lj2g3v1706540 targets
Species: Lotus japonicus
Database: PlantRegMap
Method: promoter motif matches that lie in conserved elements or pass the FunTFBS conservation filter

Targets with a functional binding site (FunTFBS) (47):
Lj3g3v0963160 Lj0g3v0177429 Lj3g3v2809060 Lj3g3v0966160 Lj2g3v1415260 Lj1g3v4447020 Lj5g3v0615440 Lj4g3v1898860 Lj0g3v0105589 Lj0g3v0049079 Lj3g3v0290250 Lj0g3v0313389 Lj6g3v2043000 Lj1g3v3918170 Lj1g3v2035270 Lj4g3v0320510 Lj0g3v0259429 Lj2g3v1349380 Lj0g3v0361949 Lj4g3v2618210 Lj3g3v1775170 Lj4g3v2376120 Lj0g3v0134489 Lj1g3v2157640 Lj3g3v1126820
Lj3g3v1440190 Lj0g3v0352589 Lj0g3v0315099 Lj3g3v1238910 Lj0g3v0024699 Lj0g3v0361939 Lj3g3v0428950 Lj0g3v0003549 Lj0g3v0269419 Lj3g3v2809050 Lj6g3v2042990 Lj6g3v1513680 Lj0g3v0312149 Lj0g3v0155679 Lj0g3v0269429 Lj6g3v1065670 Lj6g3v2006500 Lj1g3v1911660 Lj0g3v0134479 Lj0g3v0177419 Lj2g3v1415250 Lj2g3v0308710

Targets with a motif in a conserved element (225):
Lj0g3v0361399, Lj1g3v4763730, Lj4g3v3114780, Lj0g3v0331589, Lj3g3v2661300, Lj0g3v0266029, Lj1g3v3268860, Lj1g3v0114250, Lj0g3v0190969, Lj0g3v0184459, Lj0g3v0326389, Lj5g3v2046130, Lj0g3v0064489, Lj0g3v0322929, Lj0g3v0320519, Lj0g3v0361269, Lj0g3v0362689, Lj0g3v0293979, Lj0g3v0332459, Lj5g3v0641400, Lj0g3v0317149, Lj0g3v0308359, Lj0g3v0338009, Lj1g3v0786360, Lj0g3v0110239,
Lj0g3v0355859, Lj5g3v0975840, Lj2g3v1988700, Lj0g3v0075349, Lj0g3v0327469, Lj0g3v0292689, Lj0g3v0321439, Lj6g3v2218740, Lj0g3v0136549, Lj3g3v1855790, Lj0g3v0301669, Lj4g3v1880730, Lj0g3v0353829, Lj2g3v2061240, Lj0g3v0056079, Lj0g3v0216559, Lj0g3v0328219, Lj5g3v1850250, Lj0g3v0012689, Lj0g3v0326799, Lj0g3v0298519, Lj0g3v0300719, Lj0g3v0332329, Lj1g3v1038360, Lj0g3v0315839,
Lj1g3v3904270, Lj0g3v0281529, Lj5g3v1498100, Lj1g3v4316350, Lj0g3v0208759, Lj0g3v0333999, Lj1g3v3441360, Lj0g3v0012679, Lj1g3v2625950, Lj1g3v2938540, Lj6g3v1201190, Lj0g3v0341569, Lj1g3v3980450, Lj0g3v0335169, Lj3g3v2246950, Lj5g3v1998950, Lj0g3v0352209, Lj0g3v0346119, Lj0g3v0308599, Lj0g3v0320709, Lj4g3v0070710, Lj3g3v2661270, Lj2g3v1649200, Lj0g3v0136499, Lj0g3v0306589,
Lj2g3v1068620, Lj3g3v2809160, Lj6g3v1915620, Lj3g3v3031050, Lj0g3v0278939, Lj2g3v1984940, Lj0g3v0323679, Lj0g3v0305949, Lj0g3v0297449, Lj6g3v1952830, Lj4g3v1511470, Lj0g3v0300869, Lj0g3v0034709, Lj0g3v0345949, Lj0g3v0337739, Lj0g3v0088259, Lj0g3v0292049, Lj0g3v0328699, Lj0g3v0294569, Lj1g3v2141130, Lj0g3v0319369, Lj2g3v0253500, Lj0g3v0298049, Lj1g3v3975910, Lj0g3v0268089.3,
Lj3g3v2838430, Lj0g3v0332849, Lj6g3v2172010, Lj0g3v0336059, Lj3g3v2809170, Lj0g3v0011469, Lj1g3v4289080, Lj6g3v0412670, Lj0g3v0358689, Lj0g3v0316079, Lj0g3v0310429, Lj1g3v1316940, Lj5g3v1851680, Lj0g3v0304979, Lj3g3v2661280, Lj2g3v1415140, Lj4g3v0338160, Lj6g3v1692700, Lj0g3v0359059, Lj0g3v0329719, Lj0g3v0317039, Lj0g3v0339819, Lj0g3v0344379, Lj0g3v0299299, Lj4g3v0473640,
Lj0g3v0127769, Lj6g3v0984700, Lj1g3v2315390, Lj5g3v1853200, Lj4g3v2605860, Lj3g3v0305820, Lj2g3v2510050, Lj6g3v1955260, Lj0g3v0342359, Lj0g3v0344629, Lj0g3v0350779, Lj0g3v0134499, Lj4g3v2605840, Lj0g3v0315469, Lj0g3v0078199, Lj2g3v1659430, Lj4g3v0484060, Lj0g3v0310309, Lj0g3v0208749, Lj2g3v1277500, Lj5g3v1014710, Lj0g3v0301659, Lj0g3v0326679, Lj0g3v0316459, Lj0g3v0127779,
Lj0g3v0307349, Lj0g3v0351869, Lj0g3v0289809, Lj0g3v0324879, Lj0g3v0266019, Lj0g3v0316549, Lj0g3v0050699, Lj2g3v0360360, Lj0g3v0336999, Lj4g3v0938840, Lj1g3v4690380, Lj0g3v0328939, Lj1g3v2313180, Lj0g3v0358999, Lj5g3v2029660, Lj0g3v0060819, Lj5g3v1813900, Lj1g3v1785880, Lj2g3v1468010, Lj1g3v2920600, Lj1g3v2404340, Lj0g3v0333879, Lj0g3v0298719, Lj0g3v0321939, Lj6g3v1052450,
Lj0g3v0360789, Lj0g3v0302239, Lj2g3v2351520, Lj3g3v2740680, Lj5g3v1604510, Lj0g3v0303829, Lj5g3v0878410, Lj0g3v0341739, Lj0g3v0069139, Lj0g3v0354499, Lj0g3v0300519, Lj0g3v0350889, Lj0g3v0356299, Lj3g3v1770590, Lj0g3v0341929, Lj1g3v0415100, Lj2g3v3221820, Lj0g3v0340689, Lj0g3v0363279, Lj1g3v3318580, Lj0g3v0328809, Lj4g3v1140630, Lj0g3v0328549, Lj0g3v0301149, Lj0g3v0294559,
Lj0g3v0268089.2, Lj6g3v1162840, Lj0g3v0301949, Lj0g3v0334279, Lj0g3v0136529, Lj3g3v0906970, Lj0g3v0256829, Lj0g3v0323549, Lj0g3v0344469, Lj5g3v1998940, Lj0g3v0341419, Lj0g3v0342319, Lj0g3v0337689, Lj4g3v2265250, Lj0g3v0318389, Lj0g3v0088249, Lj0g3v0222539, Lj2g3v0604200, Lj2g3v1468000, Lj0g3v0322469, Lj0g3v0012669, Lj2g3v2905080, Lj2g3v1058030, Lj1g3v3443710, Lj0g3v0093839
